Protein modification > cysteine disulfide formation > chloroplast > thiol-disulfide oxidoreductase (LTO1)
Tripterygium wilfordii, MapMan bin assignment (PLAZA 5.0)

Identifier: 18.12.2.1
Parent bin: Protein modification > cysteine disulfide formation > chloroplast

Genes assigned to this bin (1):
- TWI73G1263
